Glycerophospholipid metabolism in Streptococcus bovis ATCC 700338
Subsystem of AGORA2 Streptococcus bovis ATCC 700338, a genome-scale metabolic model of Streptococcus bovis ATCC 700338, version 2.01. It holds 119 reactions and 12 genes.

1. 14-methyl-hexa-decanoyl-ACP[acyl-carrier-protein] transferase (AIHPDCOATA), EC 2.3.1.180
   14-methyl-hexa-decanoyl-ACP + CoA ⇌ acyl carrier protein + fa12coa,Anteiso-C17:0 CoA Anteisoheptadecanoyl-CoA  (cytosol)
   Genes: HMPREF9319_RS01360

2. 2-methylbutanoyl-CoA[acyl-carrier-protein] transferase (2MBCOATA), EC 2.3.1.180
   2-methylbutanoyl-CoA(4-) + acyl carrier protein ⇌ 2-methylbutanoyl-ACP,2-methylbutyryl-ACP + CoA  (cytosol)
   Genes: HMPREF9319_RS01360

3. 12-methyl-tetra-decanoyl-ACP[acyl-carrier-protein] transferase (AIPDCOATA), EC 2.3.1.180
   12-methyl-tetra-decanoyl-ACP + CoA ⇌ acyl carrier protein + fa4coa,Anteiso-C15:0 CoA Anteisopentadecanoyl-CoA  (cytosol)
   Genes: HMPREF9319_RS01360

4. 2-methylpropionyl-CoA[acyl-carrier-protein] transferase (IBCOATA), EC 2.3.1.180
   acyl carrier protein + isobutyryl-CoA(4-) ⇌ 2-methylpropionyl-ACP,isobutyryl-ACP + CoA  (cytosol)
   Genes: HMPREF9319_RS01360

5. 14-methyl-pentadecanoyl-ACP[acyl-carrier-protein] transferase (IHDCOATA), EC 2.3.1.180
   14-methyl-pentadecanoyl-ACP + CoA ⇌ acyl carrier protein + fa6coa,Iso-C16:0 CoA Isohexadecanoyl-CoA  (cytosol)
   Genes: HMPREF9319_RS01360

6. 15-methyl-hexa-decanoyl-ACP[acyl-carrier-protein] transferase (IHPDCOATA), EC 2.3.1.180
   15-methyl-hexa-decanoyl-ACP + CoA ⇌ acyl carrier protein + fa11coa, Iso-C17:0 CoA Isoheptadecanoyl-CoA  (cytosol)
   Genes: HMPREF9319_RS01360

7. 13-methyl-tetra-decanoyl-ACP[acyl-carrier-protein] transferase (IPDCOATA), EC 2.3.1.180
   13-methyl-tetra-decanoyl-ACP + CoA ⇌ acyl carrier protein + fa3coa,Iso-C15:0 CoA Isopentadecanoyl-CoA  (cytosol)
   Genes: HMPREF9319_RS01360

8. 12-methyl-tridecanoyl-ACP[acyl-carrier-protein] transferase (ITDCOATA), EC 2.3.1.180
   12-methyl-tridecanoyl-ACP + CoA ⇌ acyl carrier protein + fa1coa,Iso-C14:0 CoA Isotetradecanoyl-CoA  (cytosol)
   Genes: HMPREF9319_RS01360

9. 3-methylbutanoyl-CoA[acyl-carrier-protein] transferase (IVCOATA), EC 2.3.1.180
   acyl carrier protein + Isovaleryl-CoA ⇌ 3-methylbutanoyl-ACP,isovaleryl-ACP + CoA  (cytosol)
   Genes: HMPREF9319_RS01360

10. hexadecanoyl-ACP[acyl-carrier-protein] transferase (PMTCOATA), EC 2.3.1.180
   CoA + Palmitoyl-ACP (n-C16:0ACP) ⇌ acyl carrier protein + Palmitoyl-CoA (n-C16:0CoA)  (cytosol)
   Genes: HMPREF9319_RS01360

11. stearyl-ACP[acyl-carrier-protein] transferase (STCOATA), EC 2.3.1.180
   CoA + Octadecanoyl-ACP (n-C18:0ACP) ⇌ acyl carrier protein + Stearoyl-CoA (n-C18:0CoA)  (cytosol)
   Genes: HMPREF9319_RS01360

12. tetradecanoyl-ACP[acyl-carrier-protein] transferase (TDCOATA), EC 2.3.1.180
   CoA + Myristoyl-ACP (n-C14:0ACP) ⇌ acyl carrier protein + Tetradecanoyl-CoA (n-C14:0CoA)  (cytosol)
   Genes: HMPREF9319_RS01360

13. myristoyl-1-acylglycerol-3-phosphate O-acyltransferase (ACOAAGPAT140), EC 2.3.1.51
   1-tetradecanoyl-sn-glycerol 3-phosphate + Tetradecanoyl-CoA (n-C14:0CoA) → CoA + 1,2-ditetradecanoyl-sn-glycerol 3-phosphate  (cytosol)
   Genes: HMPREF9319_RS02535

14. CDP-diacylglycerol synthetase (n-C14:0) (DASYN140), EC 2.7.7.41
   CTP + H+ + 1,2-ditetradecanoyl-sn-glycerol 3-phosphate → CDP-1,2-ditetradecanoylglycerol + Diphosphate  (cytosol)
   Genes: HMPREF9319_RS00915

15. Phosphatidylglycerol synthase (n-C14:0) (PGSA140), EC 2.7.8.5
   CDP-1,2-ditetradecanoylglycerol + Glycerol 3-phosphate → CMP + H+ + Phosphatidylglycerophosphate (ditetradecanoyl, n-C14:0)  (cytosol)
   Genes: HMPREF9319_RS09755

16. phosphatidylglycerol phosphate phosphatase (n-C14:0) (PGPP140), EC 3.1.3.27
   H2O + Phosphatidylglycerophosphate (ditetradecanoyl, n-C14:0) → Phosphatidylglycerol (ditetradecanoyl, n-C14:0) + phosphate  (cytosol)
   Genes: HMPREF9319_RS08420

17. myristoyl-cardiolipin synthase (CLPNS140), EC 2.7.8.-
   2 Phosphatidylglycerol (ditetradecanoyl, n-C14:0) ⇌ cardiolipin (tetratetradecanoyl, n-C14:0) + Glycerol  (cytosol)
   Genes: HMPREF9319_RS04745

18. palmitoyl-cardiolipin synthase (CLPNS160), EC 2.7.8.-
   2 Phosphatidylglycerol (dihexadecanoyl, n-C16:0) ⇌ cardiolipin (tetrahexadecanoyl, n-C16:0) + Glycerol  (cytosol)
   Genes: HMPREF9319_RS04745

19. stearoyl-cardiolipin synthase (CLPNS180), EC 2.7.8.-
   2 Phosphatidylglycerol (dioctadecanoyl, n-C18:0) ⇌ cardiolipin (tetraoctadecanoyl, n-C18:0) + Glycerol  (cytosol)
   Genes: HMPREF9319_RS04745

20. anteisopentadecanoyl-cardiolipin synthase (CLPNSAI15), EC 2.7.8.-
   2 Phosphatidylglycerol (12-methyl-tetradecanoyl, anteiso-C15) ⇌ cardiolipin (12-methyl-tetradecanoyl, anteiso-C15) + Glycerol  (cytosol)
   Genes: HMPREF9319_RS04745

21. anteisoheptadecanoyl-cardiolipin synthase (CLPNSAI17), EC 2.7.8.-
   2 Phosphatidylglycerol (14-methyl-hexadecanoyl, anteiso-C17) ⇌ cardiolipin (14-methyl-hexadecanoyl, anteiso-C17) + Glycerol  (cytosol)
   Genes: HMPREF9319_RS04745

22. isotetradecanoyl-cardiolipin synthase (CLPNSI14), EC 2.7.8.-
   2 Phosphatidylglycerol (12-methyltridecanoyl, iso-C14) ⇌ cardiolipin (12-methyl-tridecanoyl, iso-C14) + Glycerol  (cytosol)
   Genes: HMPREF9319_RS04745

23. isopentadecanoyl-cardiolipin synthase (CLPNSI15), EC 2.7.8.-
   2 Phosphatidylglycerol (13-methyltetradecanoyl, iso-C15) ⇌ cardiolipin (13-methyl-tetradecanoyl, iso-C15) + Glycerol  (cytosol)
   Genes: HMPREF9319_RS04745

24. isohexadecanoyl-cardiolipin synthase (CLPNSI16), EC 2.7.8.-
   2 Phosphatidylglycerol (14-methylpentadecanoyl, iso-C16) ⇌ cardiolipin (14-methyl-pentadecanoyl, iso-C16) + Glycerol  (cytosol)
   Genes: HMPREF9319_RS04745

25. isoheptadecanoyl-cardiolipin synthase (CLPNSI17), EC 2.7.8.-
   2 Phosphatidylglycerol (15-methyl-hexadecanoyl, iso-C17) ⇌ cardiolipin (15-methyl-hexadecanoyl, iso-C17) + Glycerol  (cytosol)
   Genes: HMPREF9319_RS04745

26. stearoyl-1-acylglycerol-3-phosphate O-acyltransferase (ACOAAGPAT180), EC 2.3.1.51
   1-octadecanoyl-sn-glycerol 3-phosphate + Stearoyl-CoA (n-C18:0CoA) → CoA + 1,2-dioctadecanoyl-sn-glycerol 3-phosphate  (cytosol)
   Genes: HMPREF9319_RS02535

27. CDP-diacylglycerol synthetase (n-C18:0) (DASYN180), EC 2.7.7.41
   CTP + H+ + 1,2-dioctadecanoyl-sn-glycerol 3-phosphate → CDP-1,2-dioctadecanoylglycerol + Diphosphate  (cytosol)
   Genes: HMPREF9319_RS00915

28. Phosphatidylglycerol synthase (n-C18:0) (PGSA180), EC 2.7.8.5
   CDP-1,2-dioctadecanoylglycerol + Glycerol 3-phosphate → CMP + H+ + Phosphatidylglycerophosphate (dioctadecanoyl, n-C18:0)  (cytosol)
   Genes: HMPREF9319_RS09755

29. phosphatidylglycerol phosphate phosphatase (n-C18:0) (PGPP180), EC 3.1.3.27
   H2O + Phosphatidylglycerophosphate (dioctadecanoyl, n-C18:0) → Phosphatidylglycerol (dioctadecanoyl, n-C18:0) + phosphate  (cytosol)
   Genes: HMPREF9319_RS08420

30. Phosphatidylserine syntase (n-C18:0) (PSSA180), EC 2.7.8.8
   CDP-1,2-dioctadecanoylglycerol + L-serine → CMP + H+ + phosphatidylserine (dioctadecanoyl, n-C18:0)  (cytosol)

31. Phosphatidylserine decarboxylase (n-C18:0) (PSD180), EC 4.1.1.65
   H+ + phosphatidylserine (dioctadecanoyl, n-C18:0) → CO2 + phosphatidylethanolamine (dioctadecanoyl, n-C18:0)  (cytosol)

32. palmitoyl-1-acylglycerol-3-phosphate O-acyltransferase (ACOAAGPAT160), EC 2.3.1.51
   1-hexadecanoyl-sn-glycerol 3-phosphate + Palmitoyl-CoA (n-C16:0CoA) → CoA + 1,2-dihexadecanoyl-sn-glycerol 3-phosphate  (cytosol)
   Genes: HMPREF9319_RS02535

33. CDP-diacylglycerol synthetase (n-C16:0) (DASYN160), EC 2.7.7.41
   CTP + H+ + 1,2-dihexadecanoyl-sn-glycerol 3-phosphate → CDP-1,2-dihexadecanoylglycerol + Diphosphate  (cytosol)
   Genes: HMPREF9319_RS00915

34. Phosphatidylglycerol synthase (n-C16:0) (PGSA160), EC 2.7.8.5
   CDP-1,2-dihexadecanoylglycerol + Glycerol 3-phosphate → CMP + H+ + Phosphatidylglycerophosphate (dihexadecanoyl, n-C16:0)  (cytosol)
   Genes: HMPREF9319_RS09755

35. phosphatidylglycerol phosphate phosphatase (n-C16:0) (PGPP160), EC 3.1.3.27
   H2O + Phosphatidylglycerophosphate (dihexadecanoyl, n-C16:0) → Phosphatidylglycerol (dihexadecanoyl, n-C16:0) + phosphate  (cytosol)
   Genes: HMPREF9319_RS08420

36. isotetradecanoyl-1-acylglycerol-3-phosphate O-acyltransferase (ACOAAGPATI14), EC 2.3.1.51
   1-isotetradecanoyl-sn-glycerol 3-phosphate (12-methyl-tridecanoyl, iso-C14) + fa1coa,Iso-C14:0 CoA Isotetradecanoyl-CoA → CoA + H+ + 1,2-diisotetradecanoyl-sn-glycerol 3-phosphate (12-methyl-tridecanoyl, iso-C14)  (cytosol)
   Genes: HMPREF9319_RS02535

37. isotetradecanoyl-phosphatidate cytidylyltransferase (DASYNI14), EC 2.7.7.41
   CTP + H+ + 1,2-diisotetradecanoyl-sn-glycerol 3-phosphate (12-methyl-tridecanoyl, iso-C14) → CDP-1,2-diisotetradecanoylglycerol (12-methyl-tridecanoyl, iso-C14) + Diphosphate  (cytosol)
   Genes: HMPREF9319_RS00915

38. isotetradecanoyl-CDPdiacylglycerolsn-glycerol-3-phosphate 3-phosphatidyltransferase (PGSAI14), EC 2.7.8.5
   CDP-1,2-diisotetradecanoylglycerol (12-methyl-tridecanoyl, iso-C14) + Glycerol 3-phosphate → CMP + H+ + Phosphatidylglycerophosphate (12-methyltridecanoyl, iso-C14)  (cytosol)
   Genes: HMPREF9319_RS09755

39. isotetradecanoyl-Phosphatidylglycerophosphate phosphohydrolase (PGPPI14), EC 3.1.3.27
   H2O + Phosphatidylglycerophosphate (12-methyltridecanoyl, iso-C14) → Phosphatidylglycerol (12-methyltridecanoyl, iso-C14) + phosphate  (cytosol)
   Genes: HMPREF9319_RS08420

40. isotetradecanoyl-glycerol-3-phosphate O-acyltransferase (G3PATI14), EC 2.3.1.15
   Glycerol 3-phosphate + H+ + fa1coa,Iso-C14:0 CoA Isotetradecanoyl-CoA → 1-isotetradecanoyl-sn-glycerol 3-phosphate (12-methyl-tridecanoyl, iso-C14) + CoA  (cytosol)
   Genes: HMPREF9319_RS00060 and HMPREF9319_RS04030

41. isopentadecanoyl-1-acylglycerol-3-phosphate O-acyltransferase (ACOAAGPATI15), EC 2.3.1.51
   1-isopentadecanoyl-sn-glycerol 3-phosphate (13-methyl-tetradecanoyl, iso-C15) + fa3coa,Iso-C15:0 CoA Isopentadecanoyl-CoA → CoA + H+ + 1,2-diisopentadecanoyl-sn-glycerol 3-phosphate (13-methyl-tetradecanoyl, iso-C15)  (cytosol)
   Genes: HMPREF9319_RS02535

42. isopentadecanoyl-phosphatidate cytidylyltransferase (DASYNI15), EC 2.7.7.41
   CTP + H+ + 1,2-diisopentadecanoyl-sn-glycerol 3-phosphate (13-methyl-tetradecanoyl, iso-C15) → CDP-1,2-diisopentadecanoylglycerol (13-methyl-tetradecanoyl, iso-C15) + Diphosphate  (cytosol)
   Genes: HMPREF9319_RS00915

43. isopentadecanoyl-CDPdiacylglycerolsn-glycerol-3-phosphate 3-phosphatidyltransferase (PGSAI15), EC 2.7.8.5
   CDP-1,2-diisopentadecanoylglycerol (13-methyl-tetradecanoyl, iso-C15) + Glycerol 3-phosphate → CMP + H+ + Phosphatidylglycerophosphate (13-methyltetradecanoyl, iso-C15)  (cytosol)
   Genes: HMPREF9319_RS09755

44. isopentadecanoyl-Phosphatidylglycerophosphate phosphohydrolase (PGPPI15), EC 3.1.3.27
   H2O + Phosphatidylglycerophosphate (13-methyltetradecanoyl, iso-C15) → Phosphatidylglycerol (13-methyltetradecanoyl, iso-C15) + phosphate  (cytosol)
   Genes: HMPREF9319_RS08420

45. isopentadecanoyl-glycerol-3-phosphate O-acyltransferase (G3PATI15), EC 2.3.1.15
   Glycerol 3-phosphate + H+ + fa3coa,Iso-C15:0 CoA Isopentadecanoyl-CoA → 1-isopentadecanoyl-sn-glycerol 3-phosphate (13-methyl-tetradecanoyl, iso-C15) + CoA  (cytosol)
   Genes: HMPREF9319_RS04030 and HMPREF9319_RS00060

46. isoheptadecanoyl-1-acylglycerol-3-phosphate O-acyltransferase (ACOAAGPATI17), EC 2.3.1.51
   1-isoheptadecanoyl-sn-glycerol 3-phosphate (15-methyl-hexadecanoyl, iso-C17) + fa11coa, Iso-C17:0 CoA Isoheptadecanoyl-CoA → CoA + 1,2-diisoheptadecanoyl-sn-glycerol 3-phosphate (15-methyl-hexadecanoyl, iso-C17)  (cytosol)
   Genes: HMPREF9319_RS02535

47. isoheptadecanoyl-phosphatidate cytidylyltransferase (DASYNI17), EC 2.7.7.41
   CTP + H+ + 1,2-diisoheptadecanoyl-sn-glycerol 3-phosphate (15-methyl-hexadecanoyl, iso-C17) → CDP-1,2-diisoheptadecanoylglycerol (15-methyl-hexadecanoyl, iso-C17) + Diphosphate  (cytosol)
   Genes: HMPREF9319_RS00915

48. isoheptadecanoyl-CDPdiacylglycerolsn-glycerol-3-phosphate 3-phosphatidyltransferase (PGSAI17), EC 2.7.8.5
   CDP-1,2-diisoheptadecanoylglycerol (15-methyl-hexadecanoyl, iso-C17) + Glycerol 3-phosphate → CMP + H+ + Phosphatidylglycerophosphate (15-methyl-hexadecanoyl, iso-C17)  (cytosol)
   Genes: HMPREF9319_RS09755

49. isoheptadecanoyl-Phosphatidylglycerophosphate phosphohydrolase (PGPPI17), EC 3.1.3.27
   H2O + Phosphatidylglycerophosphate (15-methyl-hexadecanoyl, iso-C17) → Phosphatidylglycerol (15-methyl-hexadecanoyl, iso-C17) + phosphate  (cytosol)
   Genes: HMPREF9319_RS08420

50. isoheptadecanoyl-CDPdiacylglycerol-serine O-phosphatidyltransferase (PSSAI17), EC 2.7.8.8
   CDP-1,2-diisoheptadecanoylglycerol (15-methyl-hexadecanoyl, iso-C17) + L-serine → CMP + H+ + Phosphatidylserine (15-methyl-hexadecanoyl, iso-C17)  (cytosol)

51. isoheptadecanoyl-phosphatidylserine decarboxylase (PSDI17), EC 4.1.1.65
   H+ + Phosphatidylserine (15-methyl-hexadecanoyl, iso-C17) → CO2 + Phosphatidylethanolamine (15-methyl-hexadecanoyl, iso-C17)  (cytosol)

52. isoheptadecanoyl-phosphatidic acid phosphatase (PAI17P), EC 3.1.3.4
   H2O + 1,2-diisoheptadecanoyl-sn-glycerol 3-phosphate (15-methyl-hexadecanoyl, iso-C17) → 1,2-Diisoheptadecanoyl-sn-glycerol + phosphate  (cytosol)

53. isoheptadecanoyl-Diacylglycerol kinase (IHDGK), EC 2.7.1.107
   1,2-Diisoheptadecanoyl-sn-glycerol + ATP → ADP + H+ + 1,2-diisoheptadecanoyl-sn-glycerol 3-phosphate (15-methyl-hexadecanoyl, iso-C17)  (cytosol)
   Genes: HMPREF9319_RS07145

54. isoheptadecanoyl-glycerol-3-phosphate O-acyltransferase (G3PATI17), EC 2.3.1.15
   Glycerol 3-phosphate + fa11coa, Iso-C17:0 CoA Isoheptadecanoyl-CoA → 1-isoheptadecanoyl-sn-glycerol 3-phosphate (15-methyl-hexadecanoyl, iso-C17) + CoA  (cytosol)
   Genes: HMPREF9319_RS04030 and HMPREF9319_RS00060

55. isohexadecanoyl-1-acylglycerol-3-phosphate O-acyltransferase (ACOAAGPATI16), EC 2.3.1.51
   1-isohexadecanoyl-sn-glycerol 3-phosphate (14-methyl-pentadecanoyl, iso-C16) + fa6coa,Iso-C16:0 CoA Isohexadecanoyl-CoA → CoA + H+ + 1,2-diisohexadecanoyl-sn-glycerol 3-phosphate (14-methyl-pentadecanoyl, iso-C16)  (cytosol)
   Genes: HMPREF9319_RS02535

56. isohexadecanoyl-phosphatidate cytidylyltransferase (DASYNI16), EC 2.7.7.41
   CTP + H+ + 1,2-diisohexadecanoyl-sn-glycerol 3-phosphate (14-methyl-pentadecanoyl, iso-C16) → CDP-1,2-diisohexadecanoylglycerol (14-methyl-pentadecanoyl, iso-C16) + Diphosphate  (cytosol)
   Genes: HMPREF9319_RS00915

57. isohexadecanoyl-CDPdiacylglycerolsn-glycerol-3-phosphate 3-phosphatidyltransferase (PGSAI16), EC 2.7.8.5
   CDP-1,2-diisohexadecanoylglycerol (14-methyl-pentadecanoyl, iso-C16) + Glycerol 3-phosphate → CMP + H+ + Phosphatidylglycerophosphate (14-methylpentadecanoyl, iso-C16)  (cytosol)
   Genes: HMPREF9319_RS09755

58. isohexadecanoyl-Phosphatidylglycerophosphate phosphohydrolase (PGPPI16), EC 3.1.3.27
   H2O + Phosphatidylglycerophosphate (14-methylpentadecanoyl, iso-C16) → Phosphatidylglycerol (14-methylpentadecanoyl, iso-C16) + phosphate  (cytosol)
   Genes: HMPREF9319_RS08420

59. isohexadecanoyl-glycerol-3-phosphate O-acyltransferase (G3PATI16), EC 2.3.1.15
   Glycerol 3-phosphate + H+ + fa6coa,Iso-C16:0 CoA Isohexadecanoyl-CoA → 1-isohexadecanoyl-sn-glycerol 3-phosphate (14-methyl-pentadecanoyl, iso-C16) + CoA  (cytosol)
   Genes: HMPREF9319_RS04030 and HMPREF9319_RS00060

60. anteisopentadecanoyl-1-acylglycerol-3-phosphate O-acyltransferase (ACOAAGPATAI15), EC 2.3.1.51
   1-anteisopentadecanoyl-sn-glycerol 3-phosphate (12-methyl-tetradecanoyl, anteiso-C15) + fa4coa,Anteiso-C15:0 CoA Anteisopentadecanoyl-CoA → CoA + H+ + 1,2-dianteisopentadecanoyl-sn-glycerol 3-phosphate (12-methyl-tetradecanoyl, anteiso-C15)  (cytosol)
   Genes: HMPREF9319_RS02535

61. anteisopentadecanoyl-phosphatidate cytidylyltransferase (DASYNAI15), EC 2.7.7.41
   CTP + H+ + 1,2-dianteisopentadecanoyl-sn-glycerol 3-phosphate (12-methyl-tetradecanoyl, anteiso-C15) → CDP-1,2-dianteisopentadecanoylglycerol (12-methyl-tetradecanoyl, anteiso-C15) + Diphosphate  (cytosol)
   Genes: HMPREF9319_RS00915

62. anteisopentadecanoyl-CDPdiacylglycerolsn-glycerol-3-phosphate 3-phosphatidyltransferase (PGSAAI15), EC 2.7.8.5
   CDP-1,2-dianteisopentadecanoylglycerol (12-methyl-tetradecanoyl, anteiso-C15) + Glycerol 3-phosphate → CMP + H+ + Phosphatidylglycerophosphate (12-methyl-tetradecanoyl, anteiso-C15)  (cytosol)
   Genes: HMPREF9319_RS09755

63. anteisopentadecanoyl-Phosphatidylglycerophosphate phosphohydrolase (PGPPAI15), EC 3.1.3.27
   H2O + Phosphatidylglycerophosphate (12-methyl-tetradecanoyl, anteiso-C15) → Phosphatidylglycerol (12-methyl-tetradecanoyl, anteiso-C15) + phosphate  (cytosol)
   Genes: HMPREF9319_RS08420

64. anteisopentadecanoyl-glycerol-3-phosphate O-acyltransferase (G3PATAI15), EC 2.3.1.15
   fa4coa,Anteiso-C15:0 CoA Anteisopentadecanoyl-CoA + Glycerol 3-phosphate + H+ → 1-anteisopentadecanoyl-sn-glycerol 3-phosphate (12-methyl-tetradecanoyl, anteiso-C15) + CoA  (cytosol)
   Genes: HMPREF9319_RS00060 and HMPREF9319_RS04030

65. anteisoheptadecanoyl-1-acylglycerol-3-phosphate O-acyltransferase (ACOAAGPATAI17), EC 2.3.1.51
   1-anteisoheptadecanoyl-sn-glycerol 3-phosphate (14-methyl-hexadecanoyl, anteiso-C17) + fa12coa,Anteiso-C17:0 CoA Anteisoheptadecanoyl-CoA → CoA + 1,2-dianteisoheptadecanoyl-sn-glycerol 3-phosphate (14-methyl-hexadecanoyl, anteiso-C17)  (cytosol)
   Genes: HMPREF9319_RS02535

66. anteisoheptadecanoyl-phosphatidate cytidylyltransferase (DASYNAI17), EC 2.7.7.41
   CTP + H+ + 1,2-dianteisoheptadecanoyl-sn-glycerol 3-phosphate (14-methyl-hexadecanoyl, anteiso-C17) → CDP-1,2-dianteisoheptadecanoylglycerol (14-methyl-hexadecanoyl, anteiso-C17) + Diphosphate  (cytosol)
   Genes: HMPREF9319_RS00915

67. anteisoheptadecanoyl-CDPdiacylglycerolsn-glycerol-3-phosphate 3-phosphatidyltransferase (PGSAAI17), EC 2.7.8.5
   CDP-1,2-dianteisoheptadecanoylglycerol (14-methyl-hexadecanoyl, anteiso-C17) + Glycerol 3-phosphate → CMP + H+ + Phosphatidylglycerophosphate (14-methyl-hexadecanoyl, anteiso-C17)  (cytosol)
   Genes: HMPREF9319_RS09755

68. anteisoheptadecanoyl-Phosphatidylglycerophosphate phosphohydrolase (PGPPAI17), EC 3.1.3.27
   H2O + Phosphatidylglycerophosphate (14-methyl-hexadecanoyl, anteiso-C17) → Phosphatidylglycerol (14-methyl-hexadecanoyl, anteiso-C17) + phosphate  (cytosol)
   Genes: HMPREF9319_RS08420

69. anteisoheptadecanoyl-CDPdiacylglycerol-serine O-phosphatidyltransferase (PSSAAI17), EC 2.7.8.8
   CDP-1,2-dianteisoheptadecanoylglycerol (14-methyl-hexadecanoyl, anteiso-C17) + L-serine → CMP + H+ + Phosphatidylserine (14-methyl-hexadecanoyl, anteiso-C17)  (cytosol)

70. anteisoheptadecanoyl-phosphatidylserine decarboxylase (PSDAI17), EC 4.1.1.65
   H+ + Phosphatidylserine (14-methyl-hexadecanoyl, anteiso-C17) → CO2 + Phosphatidylethanolamine (14-methyl-hexadecanoyl, anteiso-C17)  (cytosol)

71. anteisoheptadecanoyl-phosphatidic acid phosphatase (PAAI17P), EC 3.1.3.4
   H2O + 1,2-dianteisoheptadecanoyl-sn-glycerol 3-phosphate (14-methyl-hexadecanoyl, anteiso-C17) → 1,2-Dianteisoheptadecanoyl-sn-glycerol + phosphate  (cytosol)

72. anteisoheptadecanoyl-UDP-glucosyltransferase (monoglucosyl) (AIHDUDPMG)
   1,2-Dianteisoheptadecanoyl-sn-glycerol + UDPglucose ⇌ H+ + Monoglucosyl-1,2 dianteisoheptadecanoylglycerol + UDP  (cytosol)

73. anteisoheptadecanoyl-UDP-glucosyltransferase (diglucosyl) (AIHDUPDG)
   Monoglucosyl-1,2 dianteisoheptadecanoylglycerol + UDPglucose ⇌ Diglucosyl-1,2 dianteisoheptadecanoylglycerol + H+ + UDP  (cytosol)

74. anteisoheptadecanoyl-Diacylglycerol kinase (IAHDGK), EC 2.7.1.107
   1,2-Dianteisoheptadecanoyl-sn-glycerol + ATP → ADP + H+ + 1,2-dianteisoheptadecanoyl-sn-glycerol 3-phosphate (14-methyl-hexadecanoyl, anteiso-C17)  (cytosol)
   Genes: HMPREF9319_RS07145

75. anteisoheptadecanoyl-glycerol-3-phosphate O-acyltransferase (G3PATAI17), EC 2.3.1.15
   fa12coa,Anteiso-C17:0 CoA Anteisoheptadecanoyl-CoA + Glycerol 3-phosphate → 1-anteisoheptadecanoyl-sn-glycerol 3-phosphate (14-methyl-hexadecanoyl, anteiso-C17) + CoA  (cytosol)
   Genes: HMPREF9319_RS04030 and HMPREF9319_RS00060

76. apolipoprotein N acyl transferase (APAT), EC 2.3.1.-
   Acetyl-CoA + H2O + 2,3,4,5-Tetrahydrodipicolinate ⇌ N Acetyl L 2 amino 6 oxopimelate + CoA  (cytosol)
   Genes: 864569.5.6.peg

77. diacylglycerol kinase (n-C12:0) (DAGK120), EC 2.7.1.107
   1,2-Diacyl-sn-glycerol (didodecanoyl, n-C12:0) + ATP → ADP + H+ + 1,2-didodecanoyl-sn-glycerol 3-phosphate  (cytosol)
   Genes: HMPREF9319_RS07145

78. CDP-diacylglycerol synthetase (n-C12:0) (DASYN120), EC 2.7.7.41
   CTP + H+ + 1,2-didodecanoyl-sn-glycerol 3-phosphate → CDP-1,2-didodecanoylglycerol + Diphosphate  (cytosol)
   Genes: HMPREF9319_RS00915

79. Phosphatidylglycerol synthase (n-C12:0) (PGSA120), EC 2.7.8.5
   CDP-1,2-didodecanoylglycerol + Glycerol 3-phosphate → CMP + H+ + Phosphatidylglycerophosphate (didodecanoyl, n-C12:0)  (cytosol)
   Genes: HMPREF9319_RS09755

80. phosphatidylglycerol phosphate phosphatase (n-C14:0) (PGPP120), EC 3.1.3.27
   H2O + Phosphatidylglycerophosphate (didodecanoyl, n-C12:0) → Phosphatidylglycerol (didodecanoyl, n-C12:0) + phosphate  (cytosol)
   Genes: HMPREF9319_RS08420

81. diacylglycerol kinase (n-C14:0) (DAGK140), EC 2.7.1.107
   1,2-Diacyl-sn-glycerol (ditetradecanoyl, n-C14:0) + ATP → ADP + H+ + 1,2-ditetradecanoyl-sn-glycerol 3-phosphate  (cytosol)
   Genes: HMPREF9319_RS07145

82. diacylglycerol kinase (n-C14:1) (DAGK141), EC 2.7.1.107
   1,2-Diacyl-sn-glycerol (ditetradec-7-enoyl, n-C14:1) + ATP → ADP + H+ + 1,2-ditetradec-7-enoyl-sn-glycerol 3-phosphate  (cytosol)
   Genes: HMPREF9319_RS07145

83. CDP-diacylglycerol synthetase (n-C14:1) (DASYN141), EC 2.7.7.41
   CTP + H+ + 1,2-ditetradec-7-enoyl-sn-glycerol 3-phosphate → CDP-1,2-ditetradec-7-enoylglycerol + Diphosphate  (cytosol)
   Genes: HMPREF9319_RS00915

84. Phosphatidylglycerol synthase (n-C14:1) (PGSA141), EC 2.7.8.5
   CDP-1,2-ditetradec-7-enoylglycerol + Glycerol 3-phosphate → CMP + H+ + Phosphatidylglycerophosphate (ditetradec-7-enoyl, n-C14:1)  (cytosol)
   Genes: HMPREF9319_RS09755

85. phosphatidylglycerol phosphate phosphatase (n-C14:1) (PGPP141), EC 3.1.3.27
   H2O + Phosphatidylglycerophosphate (ditetradec-7-enoyl, n-C14:1) → Phosphatidylglycerol (ditetradec-7-enoyl, n-C14:1) + phosphate  (cytosol)
   Genes: HMPREF9319_RS08420

86. diacylglycerol kinase (n-C16:0) (DAGK160), EC 2.7.1.107
   1,2-Diacyl-sn-glycerol (dihexadecanoyl, n-C16:0) + ATP → ADP + H+ + 1,2-dihexadecanoyl-sn-glycerol 3-phosphate  (cytosol)
   Genes: HMPREF9319_RS07145

87. diacylglycerol kinase (n-C16:1) (DAGK161), EC 2.7.1.107
   1,2-Diacyl-sn-glycerol (dihexadec-9-enoyl, n-C16:1) + ATP → ADP + H+ + 1,2-dihexadec-9-enoyl-sn-glycerol 3-phosphate  (cytosol)
   Genes: HMPREF9319_RS07145

88. CDP-diacylglycerol synthetase (n-C16:1) (DASYN161), EC 2.7.7.41
   CTP + H+ + 1,2-dihexadec-9-enoyl-sn-glycerol 3-phosphate → CDP-1,2-dihexadec-9-enoylglycerol + Diphosphate  (cytosol)
   Genes: HMPREF9319_RS00915

89. Phosphatidylglycerol synthase (n-C16:1) (PGSA161), EC 2.7.8.5
   CDP-1,2-dihexadec-9-enoylglycerol + Glycerol 3-phosphate → CMP + H+ + Phosphatidylglycerophosphate (dihexadec-9-enoyl, n-C16:1)  (cytosol)
   Genes: HMPREF9319_RS09755

90. phosphatidylglycerol phosphate phosphatase (n-C16:1) (PGPP161), EC 3.1.3.27
   H2O + Phosphatidylglycerophosphate (dihexadec-9-enoyl, n-C16:1) → Phosphatidylglycerol (dihexadec-9-enoyl, n-C16:1) + phosphate  (cytosol)
   Genes: HMPREF9319_RS08420

91. diacylglycerol kinase (n-C18:0) (DAGK180), EC 2.7.1.107
   1,2-Diacyl-sn-glycerol (dioctadecanoyl, n-C18:0) + ATP → ADP + H+ + 1,2-dioctadecanoyl-sn-glycerol 3-phosphate  (cytosol)
   Genes: HMPREF9319_RS07145

92. diacylglycerol kinase (n-C18:1) (DAGK181), EC 2.7.1.107
   1,2-Diacyl-sn-glycerol (dioctadec-11-enoyl, n-C18:1) + ATP → ADP + H+ + 1,2-dioctadec-11-enoyl-sn-glycerol 3-phosphate  (cytosol)
   Genes: HMPREF9319_RS07145

93. CDP-diacylglycerol synthetase (n-C18:1) (DASYN181), EC 2.7.7.41
   CTP + H+ + 1,2-dioctadec-11-enoyl-sn-glycerol 3-phosphate → CDP-1,2-dioctadec-11-enoylglycerol + Diphosphate  (cytosol)
   Genes: HMPREF9319_RS00915

94. Phosphatidylglycerol synthase (n-C18:1) (PGSA181), EC 2.7.8.5
   CDP-1,2-dioctadec-11-enoylglycerol + Glycerol 3-phosphate → CMP + H+ + Phosphatidylglycerophosphate (dioctadec-11-enoyl, n-C18:1)  (cytosol)
   Genes: HMPREF9319_RS09755

95. phosphatidylglycerol phosphate phosphatase (n-C18:1) (PGPP181), EC 3.1.3.27
   H2O + Phosphatidylglycerophosphate (dioctadec-11-enoyl, n-C18:1) → Phosphatidylglycerol (dioctadec-11-enoyl, n-C18:1) + phosphate  (cytosol)
   Genes: HMPREF9319_RS08420

96. Glycerophosphodiester Phosphodiesterase (Glycerophosphocholine) (GPDDA1), EC 3.1.4.2, 3.1.4.46
   sn-Glycero-3-phosphocholine + H2O → Choline + Glycerol 3-phosphate + H+  (cytosol)
   Genes: HMPREF9319_RS08065

97. glycerol-3-phosphate acyltransferase (C12:0) (G3PAT120), EC 2.3.1.15
   Dodecanoyl-ACP (n-C12:0ACP) + Glycerol 3-phosphate → 1-acyl-sn-glycerol 3-phosphate(2-) + acyl carrier protein  (cytosol)
   Genes: HMPREF9319_RS00060 and HMPREF9319_RS04030

98. 1-tetradecanoyl-sn-glycerol 3-phosphate O-acyltransferase (n-C12:0) (AGPAT120), EC 2.3.1.51
   1-acyl-sn-glycerol 3-phosphate(2-) + Dodecanoyl-ACP (n-C12:0ACP) → acyl carrier protein + 1,2-didodecanoyl-sn-glycerol 3-phosphate  (cytosol)
   Genes: HMPREF9319_RS02535

99. glycerol-3-phosphate acyltransferase (C14:0) (G3PAT140), EC 2.3.1.15
   Glycerol 3-phosphate + Myristoyl-ACP (n-C14:0ACP) → 1-tetradecanoyl-sn-glycerol 3-phosphate + acyl carrier protein  (cytosol)
   Genes: HMPREF9319_RS00060 and HMPREF9319_RS04030

100. 1-tetradecanoyl-sn-glycerol 3-phosphate O-acyltransferase (n-C14:0) (AGPAT140), EC 2.3.1.51
   1-tetradecanoyl-sn-glycerol 3-phosphate + Myristoyl-ACP (n-C14:0ACP) → acyl carrier protein + 1,2-ditetradecanoyl-sn-glycerol 3-phosphate  (cytosol)
   Genes: HMPREF9319_RS02535

101. glycerol-3-phosphate acyltransferase (C14:1) (G3PAT141), EC 2.3.1.15
   Glycerol 3-phosphate + cis-tetradec-7-enoyl-[acyl-carrier protein] (n-C14:1) → 1-tetradec-7-enoyl-sn-glycerol 3-phosphate + acyl carrier protein  (cytosol)
   Genes: HMPREF9319_RS04030 and HMPREF9319_RS00060

102. 1-tetradec-7-enoyl-sn-glycerol 3-phosphate O-acyltransferase (n-C14:1) (AGPAT141), EC 2.3.1.51
   1-tetradec-7-enoyl-sn-glycerol 3-phosphate + cis-tetradec-7-enoyl-[acyl-carrier protein] (n-C14:1) → acyl carrier protein + 1,2-ditetradec-7-enoyl-sn-glycerol 3-phosphate  (cytosol)
   Genes: HMPREF9319_RS02535

103. glycerol-3-phosphate acyltransferase (C16:0) (G3PAT160), EC 2.3.1.15
   Glycerol 3-phosphate + Palmitoyl-ACP (n-C16:0ACP) → 1-hexadecanoyl-sn-glycerol 3-phosphate + acyl carrier protein  (cytosol)
   Genes: HMPREF9319_RS00060 and HMPREF9319_RS04030

104. 1-hexadecanoyl-sn-glycerol 3-phosphate O-acyltransferase (n-C16:0) (AGPAT160), EC 2.3.1.51
   1-hexadecanoyl-sn-glycerol 3-phosphate + Palmitoyl-ACP (n-C16:0ACP) → acyl carrier protein + 1,2-dihexadecanoyl-sn-glycerol 3-phosphate  (cytosol)
   Genes: HMPREF9319_RS02535

105. glycerol-3-phosphate acyltransferase (C16:1) (G3PAT161), EC 2.3.1.15
   Glycerol 3-phosphate + cis-hexadec-9-enoyl-[acyl-carrier protein] (n-C16:1) → 1-hexadec-9-enoyl-sn-glycerol 3-phosphate + acyl carrier protein  (cytosol)
   Genes: HMPREF9319_RS04030 and HMPREF9319_RS00060

106. 1-hexadec-7-enoyl-sn-glycerol 3-phosphate O-acyltransferase (n-C16:1) (AGPAT161), EC 2.3.1.51
   1-hexadec-9-enoyl-sn-glycerol 3-phosphate + cis-hexadec-9-enoyl-[acyl-carrier protein] (n-C16:1) → acyl carrier protein + 1,2-dihexadec-9-enoyl-sn-glycerol 3-phosphate  (cytosol)
   Genes: HMPREF9319_RS02535

107. glycerol-3-phosphate acyltransferase (C18:0) (G3PAT180), EC 2.3.1.15
   Glycerol 3-phosphate + Octadecanoyl-ACP (n-C18:0ACP) → 1-octadecanoyl-sn-glycerol 3-phosphate + acyl carrier protein  (cytosol)
   Genes: HMPREF9319_RS04030 and HMPREF9319_RS00060

108. 1-octadecanoyl-sn-glycerol 3-phosphate O-acyltransferase (n-C18:0) (AGPAT180), EC 2.3.1.51
   1-octadecanoyl-sn-glycerol 3-phosphate + Octadecanoyl-ACP (n-C18:0ACP) → acyl carrier protein + 1,2-dioctadecanoyl-sn-glycerol 3-phosphate  (cytosol)
   Genes: HMPREF9319_RS02535

109. glycerol-3-phosphate acyltransferase (C18:1) (G3PAT181), EC 2.3.1.15
   Glycerol 3-phosphate + cis-octadec-11-enoyl-[acyl-carrier protein] (n-C18:1) → 1-octadec-11-enoyl-sn-glycerol 3-phosphate + acyl carrier protein  (cytosol)
   Genes: HMPREF9319_RS00060 and HMPREF9319_RS04030

110. 1-octadec-7-enoyl-sn-glycerol 3-phosphate O-acyltransferase (n-C18:1) (AGPAT181), EC 2.3.1.51
   1-octadec-11-enoyl-sn-glycerol 3-phosphate + cis-octadec-11-enoyl-[acyl-carrier protein] (n-C18:1) → acyl carrier protein + 1,2-dioctadec-11-enoyl-sn-glycerol 3-phosphate  (cytosol)
   Genes: HMPREF9319_RS02535

111. glycerol-3-phosphate cytidylyltransferase (G3PCT), EC 2.7.7.39
   CTP + Glycerol 3-phosphate + H+ → CDPglycerol + Diphosphate  (cytosol)

112. Glycerol-3-Phosphate Dehydrogenase (NAD) (G3PD1), EC 1.1.1.94
   Glycerol 3-phosphate + NAD+ ⇌ Dihydroxyacetone phosphate + H+ + NADH  (cytosol)
   Genes: HMPREF9319_RS09125

113. glycerol-3-phosphate dehydrogenase (NADP) (G3PD2), EC 1.1.1.94
   Glycerol 3-phosphate + NADP+ → Dihydroxyacetone phosphate + H+ + NADPH  (cytosol)
   Genes: HMPREF9319_RS09125

114. Glycerophosphodiester phosphodiesterase (Glycerophosphoethanolamine) (GPDDA2), EC 3.1.4.46
   sn-Glycero-3-phosphoethanolamine + H2O → Ethanolamine + Glycerol 3-phosphate + H+  (cytosol)
   Genes: HMPREF9319_RS08065

115. Glycerophosphodiester phosphodiesterase (Glycerophosphoglycerol) (GPDDA4), EC 3.1.4.46
   Glycerophosphoglycerol + H2O → Glycerol 3-phosphate + Glycerol + H+  (cytosol)
   Genes: HMPREF9319_RS08065

116. anteisopentadecanoyl-Diacylglycerol kinase (IAPDGK), EC 2.7.1.107
   1,2-Dianteisopentadecanoyl-sn-glycerol + ATP → ADP + H+ + 1,2-dianteisopentadecanoyl-sn-glycerol 3-phosphate (12-methyl-tetradecanoyl, anteiso-C15)  (cytosol)
   Genes: HMPREF9319_RS07145

117. isohexadecanoyl-Diacylglycerol kinase (IHXDGK), EC 2.7.1.107
   1,2-Diisohexadecanoyl-sn-glycerol + ATP → ADP + H+ + 1,2-diisohexadecanoyl-sn-glycerol 3-phosphate (14-methyl-pentadecanoyl, iso-C16)  (cytosol)
   Genes: HMPREF9319_RS07145

118. isopentadecanoyl-Diacylglycerol kinase (IPDGK), EC 2.7.1.107
   1,2-Diisopentadecanoyl-sn-glycerol + ATP → ADP + H+ + 1,2-diisopentadecanoyl-sn-glycerol 3-phosphate (13-methyl-tetradecanoyl, iso-C15)  (cytosol)
   Genes: HMPREF9319_RS07145

119. isotetradecanoyl-Diacylglycerol kinase (ITDGK), EC 2.7.1.107
   1,2-Diisotetradecanoyl-sn-glycerol + ATP → ADP + H+ + 1,2-diisotetradecanoyl-sn-glycerol 3-phosphate (12-methyl-tridecanoyl, iso-C14)  (cytosol)
   Genes: HMPREF9319_RS07145

Genes: HMPREF9319_RS01360, HMPREF9319_RS02535, 864569.5.6.peg, HMPREF9319_RS04745, HMPREF9319_RS07145, HMPREF9319_RS00915, HMPREF9319_RS00060, HMPREF9319_RS04030, HMPREF9319_RS09125, HMPREF9319_RS08065, HMPREF9319_RS08420, HMPREF9319_RS09755